A KEGG organism pathway
Organism: Yersinia hibernica CFS1934 (Prokaryotes > Bacteria > Enterobacteria > Yersinia)
Derived from the reference map by orthology, which does not show that the pathway is active here.

## Reaction sequence 1 (genes listed for only part of it)
(1) D-Glucose 1-phosphate => dTDP-glucose. dTTP + D-Glucose 1-phosphate <=> Diphosphate + dTDP-glucose (R02328, EC 2.7.7.24). Catalysed by glucose-1-phosphate thymidylyltransferase: rfbA (D5F51_00925).
(2) dTDP-glucose => dTDP-4-oxo-6-deoxy-D-glucose. dTDP-glucose <=> dTDP-4-oxo-6-deoxy-D-glucose + H2O (R06513, EC 4.2.1.46). Catalysed by dTDP-glucose 4,6-dehydratase: D5F51_00920.
(3) dTDP-4-oxo-6-deoxy-D-glucose => dTDP-4-dehydro-beta-L-rhamnose. Reaction R06514. No gene is listed for this step.
(4) dTDP-4-dehydro-beta-L-rhamnose => dTDP-L-rhamnose. Reaction R02777. No gene is listed for this step.

## Further reactions
- D-Glucose 1-phosphate <=> D-Glucose 6-phosphate (R08639, EC 5.4.2.2). Catalysed by phosphoglucomutase: D5F51_12820.
- 1D-myo-Inositol 3-phosphate => myo-Inositol. 1D-myo-Inositol 3-phosphate + H2O <=> myo-Inositol + Orthophosphate (R01187, EC 3.1.3.25). Catalysed by myo-inositol-1(or 4)-monophosphatase: D5F51_16245.
- myo-Inositol => 2,4,6/3,5-Pentahydroxycyclohexanone. myo-Inositol + NAD+ <=> 2,4,6/3,5-Pentahydroxycyclohexanone + NADH + H+ (R01183, EC 1.1.1.18). Catalysed by myo-inositol 2-dehydrogenase / D-chiro-inositol 1-dehydrogenase: D5F51_21275.
- D-Glucose => D-Glucose 6-phosphate. ATP + D-Glucose <=> ADP + D-Glucose 6-phosphate (R00299, EC 2.7.1.2). Catalysed by glucokinase: D5F51_15470.

This pathway is Streptomycin biosynthesis - Yersinia hibernica CFS1934.
KEGG pathway yhi00521
Class: Metabolism > Biosynthesis of other secondary metabolites
